One subsystem of EMBL GEMs Methylobacillus glycogenes JCM 2850, a genome-scale metabolic model of Methylobacillus glycogenes JCM 2850: 3 reactions and 2 genes.
The model file names no subsystems; reactions are grouped by the subsystem or pathway that their identifiers have in BiGG, VMH, KEGG or MetaCyc, so a group may be only a fragment of its pathway.

1. Quinon:iron(III) oxidoreductase
   2 Fe3+ [extracellular space] + Ubiquinol [cytosol] → 2 Fe2+ [extracellular space] + 2 H+ [extracellular space] + Ubiquinone [cytosol]

2. NADH dehydrogenase
   3 H+ [cytosol] + NADH [cytosol] + Ubiquinone [cytosol] → NAD+ [cytosol] + 2 H+ [extracellular space] + Ubiquinol [cytosol]
   Genes: WP_025872264.1

3. Succinate dehydrogenase cytochrome b
   FADH2 + Ubiquinone → FAD + Ubiquinol  (cytosol)
   Genes: WP_025870527.1

Subsystem: Energy Metabolism